Carnitine biosynthesis in Ornithorhynchus anatinus

Class: Amine and polyamine biosynthesis. Proteins placed by automatic annotation (unreviewed entries).

Member: trimethyllysine dioxygenase (EC 1.14.11.8). Genes: TMLHE (F6RNL6)
  N(6),N(6),N(6)-trimethyl-L-lysine + 2-oxoglutarate + O2 = (3S)-3-hydroxy-N(6),N(6),N(6)-trimethyl-L-lysine + succinate + CO2 [RHEA:14181]
Member: gamma-butyrobetaine dioxygenase (EC 1.14.11.1). Genes: BBOX1 (F6T2S8)
  4-(trimethylamino)butanoate + 2-oxoglutarate + O2 = carnitine + succinate + CO2 [RHEA:24028]
